# Amino acid metabolism > biosynthesis > aspartate family > asparagine > omega-amidase

Organism: Cenchrus purpureus
Source: MapMan bin assignment (PLAZA 5.0)

Genes assigned to this bin (5):
GWHGAORA054739 GWHGAORA053196 GWHGAORA026432 GWHGAORA016932 GWHGAORA016889

Identifier: 4.1.2.1.4
Parent bin: Amino acid metabolism > biosynthesis > aspartate family > asparagine
